Organism: Juglans regia
Source: PlantRegMap (part 2 of 2)
Method: promoter scan with the factor's binding motif, no further support

Genes with the motif in their promoter, continued:
WALNUT_00009547 WALNUT_00023948 WALNUT_00018448 WALNUT_00003232 WALNUT_00019416 WALNUT_00010157 WALNUT_00000159 WALNUT_00017636 WALNUT_00009585 WALNUT_00019378 WALNUT_00016815 WALNUT_00030861 WALNUT_00022475 WALNUT_00020078 WALNUT_00005320 WALNUT_00020105 WALNUT_00004680 WALNUT_00011863 WALNUT_00007125 WALNUT_00007740 WALNUT_00009471 WALNUT_00004226 WALNUT_00027596 WALNUT_00013262 WALNUT_00005402
WALNUT_00013447 WALNUT_00011522 WALNUT_00025936 WALNUT_00026332 WALNUT_00008959 WALNUT_00002417 WALNUT_00011238 WALNUT_00029105 WALNUT_00030457 WALNUT_00013523 WALNUT_00012708 WALNUT_00015084 WALNUT_00010034 WALNUT_00006669 WALNUT_00026211 WALNUT_00030125 WALNUT_00028564 WALNUT_00020252 WALNUT_00003560 WALNUT_00009521 WALNUT_00013821 WALNUT_00001623 WALNUT_00019596 WALNUT_00001853 WALNUT_00016103
WALNUT_00016443 WALNUT_00026509 WALNUT_00015893 WALNUT_00009210 WALNUT_00008356 WALNUT_00025263 WALNUT_00014183 WALNUT_00028554 WALNUT_00024402 WALNUT_00025117 WALNUT_00021276 WALNUT_00021282 WALNUT_00006332 WALNUT_00001376 WALNUT_00021224 WALNUT_00000070 WALNUT_00032069 WALNUT_00015291 WALNUT_00004048 WALNUT_00024394 WALNUT_00027303 WALNUT_00019422 WALNUT_00015198 WALNUT_00002907 WALNUT_00015025
WALNUT_00028776 WALNUT_00029834 WALNUT_00027978 WALNUT_00031526 WALNUT_00029876 WALNUT_00026726 WALNUT_00029581 WALNUT_00016041 WALNUT_00011354 WALNUT_00012211 WALNUT_00018004 WALNUT_00010624 WALNUT_00005832 WALNUT_00007666 WALNUT_00023022 WALNUT_00021923 WALNUT_00010156 WALNUT_00018172 WALNUT_00020552 WALNUT_00008786 WALNUT_00005570 WALNUT_00027572 WALNUT_00000774 WALNUT_00011532 WALNUT_00030869
WALNUT_00012385 WALNUT_00015965 WALNUT_00030273 WALNUT_00028436 WALNUT_00018473 WALNUT_00026566 WALNUT_00003127 WALNUT_00008021 WALNUT_00019992 WALNUT_00010270 WALNUT_00013477 WALNUT_00008947 WALNUT_00025954 WALNUT_00005534 WALNUT_00000975 WALNUT_00028140 WALNUT_00011353 WALNUT_00003284 WALNUT_00011062 WALNUT_00009974 WALNUT_00003365 WALNUT_00029710 WALNUT_00018585 WALNUT_00020611 WALNUT_00014972
WALNUT_00023201 WALNUT_00008379 WALNUT_00020269 WALNUT_00004484 WALNUT_00021953 WALNUT_00011758 WALNUT_00025852 WALNUT_00004597 WALNUT_00015403 WALNUT_00006464 WALNUT_00011294 WALNUT_00010316 WALNUT_00010534 WALNUT_00003573 WALNUT_00000551 WALNUT_00016946 WALNUT_00022386 WALNUT_00002318 WALNUT_00025016 WALNUT_00013214 WALNUT_00013793 WALNUT_00007628 WALNUT_00027569 WALNUT_00012596 WALNUT_00021493
WALNUT_00024409 WALNUT_00025441 WALNUT_00002891 WALNUT_00021428 WALNUT_00015674 WALNUT_00027401 WALNUT_00010674 WALNUT_00001959 WALNUT_00018676 WALNUT_00028460 WALNUT_00032181 WALNUT_00022368 WALNUT_00027478 WALNUT_00007497 WALNUT_00026507 WALNUT_00022582 WALNUT_00004256 WALNUT_00014851 WALNUT_00013083 WALNUT_00014920 WALNUT_00003027 WALNUT_00016540 WALNUT_00014944 WALNUT_00020963 WALNUT_00027429
WALNUT_00031507 WALNUT_00013363 WALNUT_00015864 WALNUT_00017261 WALNUT_00015503 WALNUT_00010245 WALNUT_00003758 WALNUT_00012565 WALNUT_00016770 WALNUT_00021584 WALNUT_00012911 WALNUT_00014655 WALNUT_00007236 WALNUT_00002537 WALNUT_00028282 WALNUT_00014021 WALNUT_00000780 WALNUT_00006283 WALNUT_00024149 WALNUT_00008693 WALNUT_00012089 WALNUT_00020915 WALNUT_00021711 WALNUT_00029121 WALNUT_00018457
WALNUT_00019059 WALNUT_00020875 WALNUT_00011446 WALNUT_00012977 WALNUT_00019150 WALNUT_00020665 WALNUT_00025989 WALNUT_00028021 WALNUT_00006883 WALNUT_00015963 WALNUT_00003416 WALNUT_00032445 WALNUT_00018325 WALNUT_00018734 WALNUT_00031615 WALNUT_00000595 WALNUT_00026653 WALNUT_00030233 WALNUT_00017276 WALNUT_00013972 WALNUT_00006247 WALNUT_00010930 WALNUT_00026721 WALNUT_00025190 WALNUT_00003967
WALNUT_00017593 WALNUT_00022747 WALNUT_00016427 WALNUT_00028477 WALNUT_00011111 WALNUT_00020143 WALNUT_00010504 WALNUT_00022861 WALNUT_00023387 WALNUT_00000397 WALNUT_00016575 WALNUT_00000421 WALNUT_00014881 WALNUT_00004538 WALNUT_00014612 WALNUT_00018484 WALNUT_00008359 WALNUT_00008334 WALNUT_00006384 WALNUT_00003703 WALNUT_00005474 WALNUT_00010546 WALNUT_00005047 WALNUT_00006053 WALNUT_00009720
WALNUT_00005271 WALNUT_00015722 WALNUT_00018950 WALNUT_00014809 WALNUT_00025139 WALNUT_00007689 WALNUT_00016022 WALNUT_00009861 WALNUT_00017329 WALNUT_00012800 WALNUT_00026096 WALNUT_00022977 WALNUT_00031765 WALNUT_00017504 WALNUT_00011407 WALNUT_00001192 WALNUT_00014861 WALNUT_00014483 WALNUT_00028070 WALNUT_00024235 WALNUT_00004578 WALNUT_00003769 WALNUT_00010066 WALNUT_00029380 WALNUT_00014385
WALNUT_00000194 WALNUT_00020743 WALNUT_00014544 WALNUT_00000308 WALNUT_00002375 WALNUT_00032002 WALNUT_00025179 WALNUT_00005599 WALNUT_00015921 WALNUT_00030464 WALNUT_00017466 WALNUT_00030343 WALNUT_00002990 WALNUT_00006948 WALNUT_00023853 WALNUT_00028467 WALNUT_00026616 WALNUT_00005443 WALNUT_00021866 WALNUT_00008650 WALNUT_00008742 WALNUT_00019154 WALNUT_00022626 WALNUT_00019571 WALNUT_00017281
WALNUT_00015085 WALNUT_00025434 WALNUT_00012605 WALNUT_00021219 WALNUT_00001095 WALNUT_00005767 WALNUT_00005792 WALNUT_00005144 WALNUT_00005002 WALNUT_00013458 WALNUT_00004686 WALNUT_00018791 WALNUT_00000499 WALNUT_00003923 WALNUT_00000527 WALNUT_00017538 WALNUT_00012574 WALNUT_00021574 WALNUT_00005854 WALNUT_00019309 WALNUT_00008874 WALNUT_00008932 WALNUT_00018737 WALNUT_00001886 WALNUT_00005958
WALNUT_00011404 WALNUT_00019446 WALNUT_00014662 WALNUT_00002133 WALNUT_00017679 WALNUT_00004359 WALNUT_00027301 WALNUT_00014013 WALNUT_00030558 WALNUT_00028327 WALNUT_00007618 WALNUT_00025722 WALNUT_00016873 WALNUT_00012235 WALNUT_00031539 WALNUT_00010886 WALNUT_00011969 WALNUT_00020053 WALNUT_00005481 WALNUT_00027060 WALNUT_00000087 WALNUT_00006812 WALNUT_00030362 WALNUT_00023649 WALNUT_00001440
WALNUT_00022267 WALNUT_00020945 WALNUT_00008617 WALNUT_00023241 WALNUT_00002305 WALNUT_00015762 WALNUT_00028002 WALNUT_00007009 WALNUT_00023687 WALNUT_00021408 WALNUT_00009676 WALNUT_00018923 WALNUT_00024784 WALNUT_00005313 WALNUT_00010760 WALNUT_00003604 WALNUT_00011105 WALNUT_00009756 WALNUT_00010781 WALNUT_00013666 WALNUT_00012095 WALNUT_00019946 WALNUT_00002850 WALNUT_00004573 WALNUT_00016343
WALNUT_00019524 WALNUT_00007153 WALNUT_00021812 WALNUT_00030491 WALNUT_00010254 WALNUT_00021623 WALNUT_00029078 WALNUT_00004631 WALNUT_00016268 WALNUT_00032276 WALNUT_00025520 WALNUT_00030240 WALNUT_00016428 WALNUT_00024701 WALNUT_00026002 WALNUT_00017468 WALNUT_00012226 WALNUT_00006249 WALNUT_00025023 WALNUT_00023968 WALNUT_00020351 WALNUT_00029146 WALNUT_00009742 WALNUT_00018081 WALNUT_00000550
WALNUT_00012195 WALNUT_00029465 WALNUT_00007484 WALNUT_00030091 WALNUT_00001964 WALNUT_00019961 WALNUT_00026810 WALNUT_00013976 WALNUT_00007260 WALNUT_00017112 WALNUT_00020417 WALNUT_00013375 WALNUT_00018566 WALNUT_00003318 WALNUT_00016039 WALNUT_00019668 WALNUT_00020816 WALNUT_00009766 WALNUT_00027799 WALNUT_00009543 WALNUT_00015491 WALNUT_00018113 WALNUT_00006128 WALNUT_00030559 WALNUT_00022296
WALNUT_00023909 WALNUT_00005605 WALNUT_00018059 WALNUT_00011255 WALNUT_00006555 WALNUT_00023386 WALNUT_00007241 WALNUT_00007569 WALNUT_00006245 WALNUT_00008953 WALNUT_00013993 WALNUT_00026813 WALNUT_00013946 WALNUT_00022823 WALNUT_00000614 WALNUT_00002893 WALNUT_00013839 WALNUT_00011571 WALNUT_00004537 WALNUT_00000631 WALNUT_00023158 WALNUT_00014880 WALNUT_00030976 WALNUT_00004169 WALNUT_00018873
WALNUT_00004711 WALNUT_00016370 WALNUT_00017381 WALNUT_00028608 WALNUT_00011015 WALNUT_00003779 WALNUT_00011380 WALNUT_00007311 WALNUT_00005324 WALNUT_00016316 WALNUT_00016198 WALNUT_00012700 WALNUT_00021516 WALNUT_00027008 WALNUT_00017280 WALNUT_00027755 WALNUT_00013867 WALNUT_00007354 WALNUT_00011136 WALNUT_00011449 WALNUT_00027595 WALNUT_00011874 WALNUT_00020950 WALNUT_00007429 WALNUT_00029871
WALNUT_00019103 WALNUT_00001496 WALNUT_00001614 WALNUT_00006905 WALNUT_00017774 WALNUT_00000599 WALNUT_00006644 WALNUT_00031740 WALNUT_00007174 WALNUT_00014784 WALNUT_00002924 WALNUT_00028934 WALNUT_00014710 WALNUT_00023856 WALNUT_00024291 WALNUT_00021039 WALNUT_00005206 WALNUT_00022085 WALNUT_00019287 WALNUT_00022237 WALNUT_00025797 WALNUT_00007487 WALNUT_00007072 WALNUT_00017999 WALNUT_00030059
WALNUT_00008496 WALNUT_00012780 WALNUT_00003919 WALNUT_00019085 WALNUT_00019800 WALNUT_00003945 WALNUT_00030123 WALNUT_00025040 WALNUT_00028396 WALNUT_00002897 WALNUT_00020243 WALNUT_00016664 WALNUT_00006878 WALNUT_00000515 WALNUT_00015107 WALNUT_00007647 WALNUT_00028017 WALNUT_00023777 WALNUT_00021505 WALNUT_00004327 WALNUT_00014006 WALNUT_00019678 WALNUT_00023712 WALNUT_00009050 WALNUT_00008618
WALNUT_00031832 WALNUT_00005232 WALNUT_00001190 WALNUT_00018839 WALNUT_00013319 WALNUT_00011726 WALNUT_00027035 WALNUT_00017992 WALNUT_00027758 WALNUT_00026866 WALNUT_00012218 WALNUT_00022331 WALNUT_00020282 WALNUT_00013592 WALNUT_00011447 WALNUT_00013103 WALNUT_00008203 WALNUT_00017840 WALNUT_00010456 WALNUT_00024105 WALNUT_00002036 WALNUT_00017971 WALNUT_00014743 WALNUT_00024370 WALNUT_00011416
WALNUT_00006502 WALNUT_00022774 WALNUT_00023428 WALNUT_00022727 WALNUT_00029968 WALNUT_00022880 WALNUT_00019383 WALNUT_00032113 WALNUT_00029013 WALNUT_00008233 WALNUT_00024764 WALNUT_00017975 WALNUT_00007904 WALNUT_00012595 WALNUT_00006250 WALNUT_00029543 WALNUT_00004488 WALNUT_00016353 WALNUT_00016618 WALNUT_00017718 WALNUT_00017277 WALNUT_00000102 WALNUT_00015440 WALNUT_00006157 WALNUT_00027040
WALNUT_00003216 WALNUT_00023902 WALNUT_00019683 WALNUT_00017731 WALNUT_00022533 WALNUT_00008694 WALNUT_00031736 WALNUT_00011563 WALNUT_00009886 WALNUT_00022784 WALNUT_00008466 WALNUT_00031651 WALNUT_00002042 WALNUT_00025900 WALNUT_00003132 WALNUT_00000195 WALNUT_00026677 WALNUT_00031699 WALNUT_00002905 WALNUT_00016469 WALNUT_00009347 WALNUT_00027169 WALNUT_00023062 WALNUT_00025172 WALNUT_00025932
WALNUT_00018932 WALNUT_00020871 WALNUT_00002985 WALNUT_00014526 WALNUT_00000335 WALNUT_00003771 WALNUT_00010199 WALNUT_00000524 WALNUT_00024104 WALNUT_00020080 WALNUT_00001260 WALNUT_00013355 WALNUT_00003846 WALNUT_00013632 WALNUT_00021895 WALNUT_00024156 WALNUT_00028192 WALNUT_00019987 WALNUT_00020354 WALNUT_00000371 WALNUT_00018732 WALNUT_00014688 WALNUT_00007037 WALNUT_00028516 WALNUT_00006345
WALNUT_00003654 WALNUT_00005072 WALNUT_00017519 WALNUT_00015806 WALNUT_00003478 WALNUT_00004681 WALNUT_00011266 WALNUT_00012788 WALNUT_00020697 WALNUT_00024377 WALNUT_00025865 WALNUT_00019142 WALNUT_00024658 WALNUT_00003163 WALNUT_00032370 WALNUT_00014668 WALNUT_00016185 WALNUT_00023775 WALNUT_00004028 WALNUT_00003763 WALNUT_00019470 WALNUT_00008908 WALNUT_00005945 WALNUT_00015250 WALNUT_00016560
WALNUT_00013092 WALNUT_00030216 WALNUT_00000131 WALNUT_00004778 WALNUT_00010378 WALNUT_00019879 WALNUT_00019914 WALNUT_00005739 WALNUT_00007854 WALNUT_00029039 WALNUT_00011141 WALNUT_00004978 WALNUT_00004356 WALNUT_00021023 WALNUT_00001720 WALNUT_00011781 WALNUT_00000847 WALNUT_00019283 WALNUT_00031811 WALNUT_00025158 WALNUT_00005035 WALNUT_00004621 WALNUT_00029287 WALNUT_00000895 WALNUT_00006516
WALNUT_00001531 WALNUT_00017539 WALNUT_00012567 WALNUT_00030677 WALNUT_00004855 WALNUT_00028494 WALNUT_00016912 WALNUT_00005849 WALNUT_00030622 WALNUT_00000056 WALNUT_00023278 WALNUT_00011381 WALNUT_00027576 WALNUT_00010249 WALNUT_00016352 WALNUT_00015278 WALNUT_00012968 WALNUT_00006279 WALNUT_00015628 WALNUT_00005783 WALNUT_00003883 WALNUT_00014848 WALNUT_00027728 WALNUT_00007660 WALNUT_00000071
WALNUT_00011222 WALNUT_00030292 WALNUT_00002934 WALNUT_00020663 WALNUT_00003862 WALNUT_00006009 WALNUT_00011664 WALNUT_00005532 WALNUT_00017543 WALNUT_00028917 WALNUT_00024975 WALNUT_00017790 WALNUT_00019423 WALNUT_00020845 WALNUT_00026722 WALNUT_00016503 WALNUT_00026213 WALNUT_00009828 WALNUT_00016441 WALNUT_00002251 WALNUT_00016269 WALNUT_00003891 WALNUT_00022670 WALNUT_00002092 WALNUT_00019021
WALNUT_00004512 WALNUT_00010027 WALNUT_00024656 WALNUT_00005755 WALNUT_00023089 WALNUT_00025478 WALNUT_00016241 WALNUT_00022545 WALNUT_00013434 WALNUT_00019556 WALNUT_00001813 WALNUT_00009674 WALNUT_00015380 WALNUT_00002114 WALNUT_00024440 WALNUT_00004663 WALNUT_00025764 WALNUT_00013555 WALNUT_00023231 WALNUT_00010578 WALNUT_00025631 WALNUT_00015307 WALNUT_00027970 WALNUT_00019700 WALNUT_00022888
WALNUT_00023839 WALNUT_00010318 WALNUT_00023261 WALNUT_00023096 WALNUT_00017900 WALNUT_00018552 WALNUT_00008401 WALNUT_00015432 WALNUT_00006958 WALNUT_00010248 WALNUT_00028510 WALNUT_00011643 WALNUT_00002478 WALNUT_00020481 WALNUT_00010622 WALNUT_00028874 WALNUT_00020211 WALNUT_00021648 WALNUT_00000326 WALNUT_00016288 WALNUT_00005823 WALNUT_00016781 WALNUT_00004131 WALNUT_00010338 WALNUT_00020930
WALNUT_00010885 WALNUT_00018684 WALNUT_00011336 WALNUT_00004615 WALNUT_00025643 WALNUT_00010286 WALNUT_00002851 WALNUT_00019066 WALNUT_00007907 WALNUT_00016992 WALNUT_00010127 WALNUT_00016439 WALNUT_00015466 WALNUT_00003369 WALNUT_00004829 WALNUT_00014003 WALNUT_00025453 WALNUT_00023785 WALNUT_00031374 WALNUT_00031225 WALNUT_00024171 WALNUT_00009035 WALNUT_00023578 WALNUT_00020334 WALNUT_00001481
WALNUT_00029377 WALNUT_00002639 WALNUT_00024687 WALNUT_00003922 WALNUT_00001431 WALNUT_00015446 WALNUT_00016090 WALNUT_00023743 WALNUT_00026686 WALNUT_00022382 WALNUT_00021094 WALNUT_00015077 WALNUT_00027823 WALNUT_00004088 WALNUT_00019095 WALNUT_00015348 WALNUT_00019595 WALNUT_00011653 WALNUT_00003926 WALNUT_00015694 WALNUT_00004448 WALNUT_00007816 WALNUT_00013394 WALNUT_00001274 WALNUT_00007459
WALNUT_00006844 WALNUT_00019991 WALNUT_00015312 WALNUT_00022357 WALNUT_00027062 WALNUT_00004622 WALNUT_00012903 WALNUT_00019687 WALNUT_00004373 WALNUT_00021892 WALNUT_00017756 WALNUT_00023756 WALNUT_00015911 WALNUT_00030970 WALNUT_00001120 WALNUT_00022013 WALNUT_00023068 WALNUT_00006194 WALNUT_00009786 WALNUT_00007024 WALNUT_00004438 WALNUT_00029440 WALNUT_00022270 WALNUT_00031235 WALNUT_00017948
WALNUT_00007896 WALNUT_00026859 WALNUT_00018411 WALNUT_00009582 WALNUT_00014265 WALNUT_00025869 WALNUT_00008687 WALNUT_00024350 WALNUT_00004384 WALNUT_00028555 WALNUT_00010648 WALNUT_00017829 WALNUT_00009982 WALNUT_00009689 WALNUT_00023397 WALNUT_00000902 WALNUT_00012278 WALNUT_00015053 WALNUT_00018592 WALNUT_00024845 WALNUT_00008713 WALNUT_00028300 WALNUT_00010841 WALNUT_00006486 WALNUT_00013865
WALNUT_00015240 WALNUT_00007295 WALNUT_00010889 WALNUT_00025054 WALNUT_00030774 WALNUT_00020114 WALNUT_00017542 WALNUT_00013936 WALNUT_00019223 WALNUT_00000230 WALNUT_00007477 WALNUT_00027030 WALNUT_00007359 WALNUT_00005242 WALNUT_00015749 WALNUT_00021762 WALNUT_00029695 WALNUT_00011311 WALNUT_00027972 WALNUT_00023799 WALNUT_00031196 WALNUT_00006977 WALNUT_00021045 WALNUT_00008110 WALNUT_00006497
WALNUT_00011815 WALNUT_00003413 WALNUT_00013271 WALNUT_00016280 WALNUT_00013661 WALNUT_00023142 WALNUT_00006720 WALNUT_00010371 WALNUT_00007182 WALNUT_00004564 WALNUT_00026587 WALNUT_00004128 WALNUT_00018841 WALNUT_00004299 WALNUT_00022884 WALNUT_00014104 WALNUT_00006301 WALNUT_00007888 WALNUT_00020198 WALNUT_00010916 WALNUT_00028756 WALNUT_00031930 WALNUT_00022854 WALNUT_00003408 WALNUT_00009845
WALNUT_00005021 WALNUT_00017776 WALNUT_00015168 WALNUT_00016883 WALNUT_00006655 WALNUT_00021853 WALNUT_00010689 WALNUT_00014125 WALNUT_00014237 WALNUT_00011682 WALNUT_00028185 WALNUT_00020204 WALNUT_00008335 WALNUT_00001639 WALNUT_00018825 WALNUT_00031191 WALNUT_00030644 WALNUT_00030505 WALNUT_00021138 WALNUT_00005065 WALNUT_00026938 WALNUT_00011256 WALNUT_00002038 WALNUT_00008805 WALNUT_00020260
WALNUT_00012295 WALNUT_00006309 WALNUT_00022681 WALNUT_00013880 WALNUT_00011467 WALNUT_00021714 WALNUT_00001082 WALNUT_00011910 WALNUT_00028193 WALNUT_00001860 WALNUT_00031649 WALNUT_00022070 WALNUT_00017456 WALNUT_00030779 WALNUT_00003195 WALNUT_00008896 WALNUT_00004455 WALNUT_00019940 WALNUT_00022938 WALNUT_00025180 WALNUT_00008462 WALNUT_00027183 WALNUT_00022793 WALNUT_00000106 WALNUT_00003972
WALNUT_00006040 WALNUT_00010986 WALNUT_00029188 WALNUT_00020307 WALNUT_00023296 WALNUT_00000193 WALNUT_00024714 WALNUT_00029391 WALNUT_00002363 WALNUT_00025459 WALNUT_00011735 WALNUT_00020756 WALNUT_00004164 WALNUT_00015648 WALNUT_00015143 WALNUT_00012580 WALNUT_00023727 WALNUT_00005519 WALNUT_00007481 WALNUT_00004055 WALNUT_00005073 WALNUT_00028551 WALNUT_00005537 WALNUT_00001415 WALNUT_00005082
WALNUT_00001735 WALNUT_00011646 WALNUT_00001030 WALNUT_00022371 WALNUT_00006824 WALNUT_00015427 WALNUT_00014527 WALNUT_00021759 WALNUT_00016844 WALNUT_00013076 WALNUT_00008479 WALNUT_00024137 WALNUT_00021791 WALNUT_00013071 WALNUT_00006614 WALNUT_00022210 WALNUT_00021891 WALNUT_00001333 WALNUT_00014149 WALNUT_00022387 WALNUT_00004962 WALNUT_00014077 WALNUT_00026503 WALNUT_00016321 WALNUT_00013064
WALNUT_00014293 WALNUT_00013978 WALNUT_00022867 WALNUT_00010853 WALNUT_00012593 WALNUT_00009694 WALNUT_00004833 WALNUT_00001567 WALNUT_00021494 WALNUT_00016496 WALNUT_00019056 WALNUT_00006452 WALNUT_00020002 WALNUT_00006794 WALNUT_00002237 WALNUT_00001436 WALNUT_00009572 WALNUT_00017501 WALNUT_00005542 WALNUT_00026564 WALNUT_00022300 WALNUT_00011244 WALNUT_00012281 WALNUT_00001804 WALNUT_00015534
WALNUT_00004385 WALNUT_00015744 WALNUT_00022392 WALNUT_00004999 WALNUT_00018404 WALNUT_00001995 WALNUT_00022569 WALNUT_00015039 WALNUT_00001724 WALNUT_00029155 WALNUT_00008652 WALNUT_00023493 WALNUT_00027127 WALNUT_00012455 WALNUT_00005346 WALNUT_00004193 WALNUT_00024093 WALNUT_00001172 WALNUT_00024835 WALNUT_00008885 WALNUT_00004560 WALNUT_00029022 WALNUT_00027042 WALNUT_00017700 WALNUT_00018516
WALNUT_00015557 WALNUT_00018859 WALNUT_00025257 WALNUT_00026835 WALNUT_00015219 WALNUT_00019454 WALNUT_00020160 WALNUT_00012942 WALNUT_00015951 WALNUT_00029647 WALNUT_00004756 WALNUT_00022832 WALNUT_00005531 WALNUT_00010122 WALNUT_00009007 WALNUT_00030723 WALNUT_00004134 WALNUT_00007547 WALNUT_00002841 WALNUT_00008902 WALNUT_00031227 WALNUT_00019376 WALNUT_00001631 WALNUT_00015139 WALNUT_00016789
WALNUT_00012917 WALNUT_00025237 WALNUT_00013664 WALNUT_00008789 WALNUT_00009326 WALNUT_00002583 WALNUT_00025276 WALNUT_00015616 WALNUT_00017670 WALNUT_00012086 WALNUT_00005978 WALNUT_00002198 WALNUT_00002210 WALNUT_00008012 WALNUT_00019691 WALNUT_00019602 WALNUT_00029503 WALNUT_00015693 WALNUT_00007047 WALNUT_00030199 WALNUT_00021159 WALNUT_00027965 WALNUT_00029190 WALNUT_00023626 WALNUT_00002550
WALNUT_00022343 WALNUT_00027144 WALNUT_00016434 WALNUT_00031932 WALNUT_00019781 WALNUT_00011920 WALNUT_00011124 WALNUT_00027982 WALNUT_00018756 WALNUT_00021855 WALNUT_00030700 WALNUT_00014889 WALNUT_00017286 WALNUT_00026539 WALNUT_00007405 WALNUT_00011293 WALNUT_00019191 WALNUT_00010505 WALNUT_00006305 WALNUT_00028252 WALNUT_00004052 WALNUT_00021250 WALNUT_00002234 WALNUT_00015843 WALNUT_00022677
WALNUT_00009859 WALNUT_00001396 WALNUT_00030269 WALNUT_00015068 WALNUT_00002406 WALNUT_00009428 WALNUT_00016948 WALNUT_00008441 WALNUT_00005339 WALNUT_00030260 WALNUT_00017763 WALNUT_00016750 WALNUT_00023345 WALNUT_00006430 WALNUT_00004529 WALNUT_00012975 WALNUT_00005422 WALNUT_00014344 WALNUT_00029099 WALNUT_00010851 WALNUT_00014539 WALNUT_00017930 WALNUT_00008318 WALNUT_00021544 WALNUT_00020170
WALNUT_00006631 WALNUT_00026773 WALNUT_00023630 WALNUT_00009294 WALNUT_00011567 WALNUT_00007034 WALNUT_00013217 WALNUT_00002524 WALNUT_00007097 WALNUT_00000773 WALNUT_00003684 WALNUT_00001596 WALNUT_00020742 WALNUT_00030052 WALNUT_00010879 WALNUT_00026774 WALNUT_00004099 WALNUT_00014901 WALNUT_00003415 WALNUT_00024392 WALNUT_00005805 WALNUT_00004097 WALNUT_00026664 WALNUT_00008236 WALNUT_00017015
WALNUT_00026173 WALNUT_00004594 WALNUT_00018174 WALNUT_00000966 WALNUT_00024299 WALNUT_00015885 WALNUT_00027046 WALNUT_00002015 WALNUT_00017998 WALNUT_00030640 WALNUT_00027750 WALNUT_00003293 WALNUT_00000964 WALNUT_00014636 WALNUT_00002869 WALNUT_00015862 WALNUT_00004106 WALNUT_00010873 WALNUT_00001448 WALNUT_00005449 WALNUT_00022739 WALNUT_00011012 WALNUT_00006701 WALNUT_00000820 WALNUT_00024577
WALNUT_00013096 WALNUT_00001248 WALNUT_00022773 WALNUT_00022438 WALNUT_00003326 WALNUT_00007283 WALNUT_00015636 WALNUT_00000411 WALNUT_00032237 WALNUT_00007401 WALNUT_00014430 WALNUT_00007843 WALNUT_00013892 WALNUT_00025427 WALNUT_00000037 WALNUT_00019453 WALNUT_00015045 WALNUT_00009345 WALNUT_00007045

Regulon: WALNUT_00020613 targets
